Organism: Populus trichocarpa
Source: MapMan bin assignment (PLAZA 5.0)

Genes assigned to this bin (7):
- LOC112324057 (triacylglycerol lipase OBL1)
- LOC18094658 (triacylglycerol lipase OBL1)
- LOC18104877 (triacylglycerol lipase OBL1)
- LOC18104880 (triacylglycerol lipase OBL1)
- LOC7471610 (triacylglycerol lipase OBL1)
- LOC7476384 (triacylglycerol lipase OBL1)
- LOC7483110 (triacylglycerol lipase OBL1)

MapMan bin: Lipid metabolism > lipid degradation > triacylglycerol lipase activities > diacyl-/triacylglycerol lipase activities > lipase (OBL)
Identifier: 5.7.1.2.3
Parent bin: Lipid metabolism > lipid degradation > triacylglycerol lipase activities > diacyl-/triacylglycerol lipase activities
